Pathway: IgSF CAM signaling - Typha angustifolia (narrow-leaf cattail)
KEGG pathway tang04517
Organism: Typha angustifolia (narrow-leaf cattail) (Eukaryotes > Plants > Monocots > Cattail family)
Derived from the reference map by orthology, which does not show that the pathway is active here.
Only part of this genome's gene assignments is listed here.

[Genes]
  140768306: glycogen synthase kinase 3 beta [K03083; EC 2.7.11.26]
  140771223: mitogen-activated protein kinase kinase 1 [K04368; EC 2.7.12.2]
  140769014: rac-like GTP-binding protein 5 [K04392]
  140767153: actin related protein 2/3 complex, subunit 5 [K05754]
  140771969: actin related protein 2/3 complex, subunit 4 [K05755]
  140772238: actin related protein 2/3 complex, subunit 3 [K05756]
  140770111: actin related protein 2/3 complex, subunit 1A/1B [K05757]
  140761949: actin-related protein 2/3 complex subunit 2B isoform X1 [K05758]
  140774892: actin-related protein 2/3 complex subunit 2A isoform X1 [K05758]
  140772590: synovial sarcoma, X breakpoint 2 interacting protein [K06085]
  140767977: 3-phosphoinositide dependent protein kinase-1 [K06276; EC 2.7.11.1]
  140773440: tubulin alpha chain isoform X1 [K07374]
  140765766: LOW QUALITY PROTEIN: tubulin beta-1 chain-like [K07375]
  140779450: tubulin beta-5 chain [K07375]
  140759284: uncharacterized protein [K10418]
  140772374: uncharacterized protein [K10418]
  140765694: actin-related protein 2 [K17260]
